Acetyl-CoA biosynthesis in Phialocephala subalpina

Class: Metabolic intermediate biosynthesis. Proteins placed by automatic annotation (unreviewed entries).

Sub-pathway: acetyl-CoA from acetate
Step 1 of 2: acetate kinase (EC 2.7.2.1). Genes: PAC_10713 (A0A1L7X722)
  acetate + ATP = acetyl phosphate + ADP [RHEA:11352]
